Hopanoid biosynthesis in Labedaea rhizosphaerae

Class: Secondary metabolite biosynthesis. Proteins placed by automatic annotation (unreviewed entries).

Other members. Genes: EV186_107225 (A0A4R6S0L8)
